# Protein modification > phosphorylation > protein aspartate phosphatase superfamily

Organism: Chenopodium quinoa
Source: MapMan bin assignment (PLAZA 5.0)

Protein modification > phosphorylation > protein aspartate phosphatase superfamily > FCP phosphatase families (40):
- AUR62005618
- AUR62005899
- AUR62012254
- AUR62015014
- AUR62016253
- AUR62019671
- AUR62028854
- AUR62030089
- AUR62030896
- AUR62033573
- AUR62033596
- AUR62035800
- AUR62038217
- LOC110686587 (RNA polymerase II C-terminal domain phosphatase-like 2)
- LOC110689481 (RNA polymerase II C-terminal domain phosphatase-like 4)
- LOC110690027 (CTD small phosphatase-like protein 2)
- LOC110692617 (mitochondrial import inner membrane translocase subunit TIM50-like)
- LOC110693587 (RNA polymerase II C-terminal domain phosphatase-like 1)
- LOC110693761 (RNA polymerase II C-terminal domain phosphatase-like 4)
- LOC110696254 (RNA polymerase II C-terminal domain phosphatase-like 4)
- LOC110699283 (CTD nuclear envelope phosphatase 1 homolog)
- LOC110700192 (mitochondrial import inner membrane translocase subunit TIM50-like)
- LOC110700732 (uncharacterized LOC110700732)
- LOC110703098 (RNA polymerase II C-terminal domain phosphatase-like 4)
- LOC110703100 (RNA polymerase II C-terminal domain phosphatase-like 4)
- LOC110706787 (ubiquitin-like domain-containing CTD phosphatase)
- LOC110706842 (RNA polymerase II C-terminal domain phosphatase-like 4)
- LOC110706876 (RNA polymerase II C-terminal domain phosphatase-like 1)
- LOC110709301 (uncharacterized LOC110709301)
- LOC110709304 (uncharacterized LOC110709304)
- LOC110709390 (RNA polymerase II C-terminal domain phosphatase-like 4)
- LOC110711775 (RNA polymerase II C-terminal domain phosphatase-like 3)
- LOC110712455 (CTD small phosphatase-like protein 2)
- LOC110713490 (RNA polymerase II C-terminal domain phosphatase-like 4)
- LOC110716150 (probable C-terminal domain small phosphatase)
- LOC110722205 (uncharacterized LOC110722205)
- LOC110726316 (uncharacterized LOC110726316)
- LOC110729401 (uncharacterized LOC110729401)
- LOC110730816 (mitochondrial import inner membrane translocase subunit TIM50-like)
- LOC110736104 (probable C-terminal domain small phosphatase)

Protein modification > phosphorylation > protein aspartate phosphatase superfamily > phosphatase (EYA) (2):
LOC110732520 LOC110730203

Identifier: 18.4.26
Parent bin: Protein modification > phosphorylation
Child terms with annotated genes: Protein modification > phosphorylation > protein aspartate phosphatase superfamily > FCP phosphatase families (40); Protein modification > phosphorylation > protein aspartate phosphatase superfamily > phosphatase (EYA) (2)
